Organism: Flavipsychrobacter stenotrophus. Proteins placed by automatic annotation (unreviewed entries).

Sub-pathway: FAD from FMN
Step 1 of 1: FAD synthase (EC 2.7.7.2); riboflavin kinase (EC 2.7.1.26). Genes: CJD36_021730 (A0A2S7SPR9)
  FMN + ATP + H(+) = FAD + diphosphate [RHEA:17237]
  riboflavin + ATP = FMN + ADP + H(+) [RHEA:14357]

Pathway: FAD biosynthesis (cofactor biosynthesis) in Flavipsychrobacter stenotrophus.
